Organism: Oryza sativa ssp. indica
Source: MapMan bin assignment (PLAZA 5.0)

BRCA1-BARD1 heterodimer (4):
OsR498G0511167800.01, OsR498G0408881200.01, OsR498G0511076600.01, OsR498G0101724300.01

BRCC complex (6):
OsR498G0611633000.01, OsR498G1120508900.01, OsR498G1221661300.01, OsR498G0613304200.01, OsR498G0100216000.01, OsR498G0511272100.01

Resection MRE11-RAD50-NBS1 (MRN) complex (3):
OsR498G0409343500.01, OsR498G1018946300.01, OsR498G0203863600.01

Exonuclease (1):
OsR498G0102091700.01

Factor (2):
OsR498G0102668200.01, OsR498G0509732600.01

Smc5-Smc6 complex (12):
OsR498G0100519400.01, OsR498G0511346000.01, OsR498G0203539800.01, OsR498G1220869900.01, OsR498G1119363500.01, OsR498G0713526100.01, OsR498G0916715900.01, OsR498G1120394800.01, OsR498G0203144600.01, OsR498G0816446700.01, OsR498G0511460400.01, OsR498G0612959500.01

SsDNA endonuclease (1):
OsR498G0612934500.01

Single-strand annealing (SSA) pathway (2):
OsR498G0916649200.01, OsR498G0509627400.01

MapMan bin: DNA damage response > homologous recombination repair (HR)
Identifier: 14.3
Parent bin: DNA damage response
Child terms with annotated genes: DNA damage response > homologous recombination repair (HR) > BRCA1-BARD1 DNA-damage response heterodimer (4); DNA damage response > homologous recombination repair (HR) > BRCC DNA-damage response complex (6); DNA damage response > homologous recombination repair (HR) > DNA resection MRE11-RAD50-NBS1 (MRN) complex (3); DNA damage response > homologous recombination repair (HR) > exonuclease (EXO1) (1); DNA damage response > homologous recombination repair (HR) > repair factor (MDC1) (2); DNA damage response > homologous recombination repair (HR) > Smc5-Smc6 complex (12); DNA damage response > homologous recombination repair (HR) > ssDNA endonuclease (COM1/SAE2) (1); DNA damage response > homologous recombination repair (HR) > single-strand annealing (SSA) pathway (2)
